# Protein biosynthesis > aminoacyl-tRNA synthetase activities > histidine-tRNA ligase

Organism: Beta vulgaris subsp. vulgaris
Source: MapMan bin assignment (MapMan store resource 534)

Genes assigned to this bin (2):
- bv1_009650_cjqy
- bv7_161530_dgdf

Identifier: 17.2.10
Parent bin: Protein biosynthesis > aminoacyl-tRNA synthetase activities
